Lipoprotein biosynthesis (diacylglyceryl transfer) in Pseudomethylobacillus aquaticus

Class: Protein modification. Proteins placed by automatic annotation (unreviewed entries).

Member: phosphatidylglycerol--prolipoprotein diacylglyceryl transferase (EC 2.5.1.145). Genes: lgt (ED236_07855, A0A3N0V0V5)
  L-cysteinyl-[prolipoprotein] + a 1,2-diacyl-sn-glycero-3-phospho-(1'-sn-glycerol) = an S-1,2-diacyl-sn-glyceryl-L-cysteinyl-[prolipoprotein] + sn-glycerol 1-phosphate + H(+) [RHEA:56712]
